Organism: Aspergillus minisclerotigenes. Proteins placed by automatic annotation (unreviewed entries).

Member: pyridoxal 5'-phosphate synthase (glutamine hydrolyzing) (EC 4.3.3.6). Genes: BDV30DRAFT_219538 (A0A5N6IM20)
  aldehydo-D-ribose 5-phosphate + D-glyceraldehyde 3-phosphate + L-glutamine = pyridoxal 5'-phosphate + L-glutamate + phosphate + 3 H2O + H(+) [RHEA:31507]

Pathway: pyridoxal 5'-phosphate biosynthesis (cofactor biosynthesis) in Aspergillus minisclerotigenes.
